L-tyrosine biosynthesis in Rhynchosporium secalis

Class: Amino-acid biosynthesis. Proteins placed by automatic annotation (unreviewed entries).

Sub-pathway: (4-hydroxyphenyl)pyruvate from prephenate (NADP(+) route)
Step 1 of 1: prephenate dehydrogenase (NADP(+)) (EC 1.3.1.13). Genes: RSE6_06735 (A0A1E1MB68)
  prephenate + NADP(+) = 3-(4-hydroxyphenyl)pyruvate + CO2 + NADPH [RHEA:21640]
